One subsystem of EMBL GEMs Gallaecimonas xiamenensis 3 C 1, a genome-scale metabolic model of Gallaecimonas xiamenensis 3 C 1: 114 reactions and 43 genes.
The model file names no subsystems; reactions are grouped by the subsystem or pathway that their identifiers have in BiGG, VMH, KEGG or MetaCyc, so a group may be only a fragment of its pathway.

1. 3-oxoacyl-[acyl-carrier-protein] reductase (n-C4:0), EC 1.1.1.100
   Acetoacetyl-ACP + H+ + NADPH <=> (3R)-3-Hydroxyacyl-[acyl-carrier protein] + NADP+  (cytosol)
   Genes: WP_008482186.1 or WP_008482360.1 or WP_008484996.1 or WP_035481637.1

2. 3-hydroxyacyl-[acyl-carrier-protein] dehydratase (n-C4:0), EC 4.2.1.58
   (3R)-3-Hydroxyacyl-[acyl-carrier protein] => But-2-enoyl-[acyl-carrier protein] + H2O  (cytosol)
   Genes: WP_008484947.1 or WP_008485977.1

3. Enoyl-[acyl-carrier-protein] reductase (NADH) (n-C4:0), EC 2.3.1.-
   But-2-enoyl-[acyl-carrier protein] + H+ + NADH => Butyryl-ACP (n-C4:0ACP) + NAD+  (cytosol)
   Genes: WP_008485096.1 or WP_008486134.1

4. 3-oxoacyl-[acyl-carrier-protein] synthase (n-C6:0), EC 2.3.1.86
   Butyryl-ACP (n-C4:0ACP) + H+ + Malonyl-[acyl-carrier protein] => 3-Oxohexanoyl-[acyl-carrier protein] + Acyl carrier protein + CO2  (cytosol)
   Genes: WP_008482999.1 or WP_008483002.1 or WP_008483340.1 or WP_008484991.1

5. 3-oxoacyl-[acyl-carrier-protein] reductase (n-C6:0), EC 2.3.1.86
   3-Oxohexanoyl-[acyl-carrier protein] + H+ + NADPH <=> (R)-3-Hydroxyhexanoyl-[acyl-carrier protein] + NADP+  (cytosol)
   Genes: WP_008482186.1 or WP_008482360.1 or WP_008484996.1 or WP_035481637.1

6. 3-hydroxyacyl-[acyl-carrier-protein] dehydratase (n-C6:0), EC 4.2.1.59
   (R)-3-Hydroxyhexanoyl-[acyl-carrier protein] => H2O + Trans-Hex-2-enoyl-[acyl-carrier protein]  (cytosol)
   Genes: WP_008484947.1 or WP_008485977.1

7. Enoyl-[acyl-carrier-protein] reductase (NADH) (n-C6:0), EC 2.3.1.-
   H+ + NADH + Trans-Hex-2-enoyl-[acyl-carrier protein] => Hexanoyl-ACP (n-C6:0ACP) + NAD+  (cytosol)
   Genes: WP_008485096.1 or WP_008486134.1

8. 3-oxoacyl-[acyl-carrier-protein] synthase (n-C8:0), EC 2.3.1.86
   H+ + Hexanoyl-ACP (n-C6:0ACP) + Malonyl-[acyl-carrier protein] => 3-Oxooctanoyl-[acyl-carrier protein] + Acyl carrier protein + CO2  (cytosol)
   Genes: WP_008482999.1 or WP_008483002.1 or WP_008483340.1 or WP_008484991.1

9. 3-oxoacyl-[acyl-carrier-protein] reductase (n-C8:0), EC 2.3.1.86
   3-Oxooctanoyl-[acyl-carrier protein] + H+ + NADPH <=> (R)-3-Hydroxyoctanoyl-[acyl-carrier protein] + NADP+  (cytosol)
   Genes: WP_008482186.1 or WP_008482360.1 or WP_008484996.1 or WP_035481637.1

10. 3-hydroxyacyl-[acyl-carrier-protein] dehydratase (n-C8:0), EC 4.2.1.59
   (R)-3-Hydroxyoctanoyl-[acyl-carrier protein] => H2O + Trans-Oct-2-enoyl-[acyl-carrier protein]  (cytosol)
   Genes: WP_008484947.1 or WP_008485977.1

11. Enoyl-[acyl-carrier-protein] reductase (NADH) (n-C8:0), EC 2.3.1.-
   H+ + NADH + Trans-Oct-2-enoyl-[acyl-carrier protein] => NAD+ + Octanoyl-ACP (n-C8:0ACP)  (cytosol)
   Genes: WP_008485096.1 or WP_008486134.1

12. 3-oxoacyl-[acyl-carrier-protein] synthase (n-C10:0), EC 2.3.1.86
   H+ + Malonyl-[acyl-carrier protein] + Octanoyl-ACP (n-C8:0ACP) => 3-Oxodecanoyl-[acyl-carrier protein] + Acyl carrier protein + CO2  (cytosol)
   Genes: WP_008482999.1 or WP_008483002.1 or WP_008483340.1 or WP_008484991.1

13. 3-oxoacyl-[acyl-carrier-protein] reductase (n-C10:0), EC 2.3.1.86
   3-Oxodecanoyl-[acyl-carrier protein] + H+ + NADPH <=> (R)-3-Hydroxydecanoyl-[acyl-carrier protein] + NADP+  (cytosol)
   Genes: WP_008482186.1 or WP_008482360.1 or WP_008484996.1 or WP_035481637.1

14. 3-hydroxyacyl-[acyl-carrier-protein] dehydratase (n-C10:0), EC 4.2.1.59
   (R)-3-Hydroxydecanoyl-[acyl-carrier protein] => H2O + Trans-Dec-2-enoyl-[acyl-carrier protein]  (cytosol)
   Genes: WP_008484947.1 or WP_008485977.1

15. Enoyl-[acyl-carrier-protein] reductase (NADH) (n-C10:0), EC 2.3.1.-
   H+ + NADH + Trans-Dec-2-enoyl-[acyl-carrier protein] => Decanoyl-ACP (n-C10:0ACP) + NAD+  (cytosol)
   Genes: WP_008485096.1 or WP_008486134.1

16. 3-oxoacyl-[acyl-carrier-protein] synthase (n-C12:0), EC 2.3.1.86
   Decanoyl-ACP (n-C10:0ACP) + H+ + Malonyl-[acyl-carrier protein] => 3-Oxododecanoyl-[acyl-carrier protein] + Acyl carrier protein + CO2  (cytosol)
   Genes: WP_008482999.1 or WP_008483002.1 or WP_008483340.1 or WP_008484991.1

17. 3-oxoacyl-[acyl-carrier-protein] reductase (n-C12:0), EC 2.3.1.86
   3-Oxododecanoyl-[acyl-carrier protein] + H+ + NADPH <=> (R)-3-Hydroxydodecanoyl-[acyl-carrier protein] + NADP+  (cytosol)
   Genes: WP_008482186.1 or WP_008482360.1 or WP_008484996.1 or WP_035481637.1

18. 3-hydroxyacyl-[acyl-carrier-protein] dehydratase (n-C12:0), EC 4.2.1.59
   (R)-3-Hydroxydodecanoyl-[acyl-carrier protein] => H2O + Trans-Dodec-2-enoyl-[acyl-carrier protein]  (cytosol)
   Genes: WP_008484947.1 or WP_008485977.1

19. Enoyl-[acyl-carrier-protein] reductase (NADH) (n-C12:0), EC 2.3.1.-
   H+ + NADH + Trans-Dodec-2-enoyl-[acyl-carrier protein] => Dodecanoyl-ACP (n-C12:0ACP) + NAD+  (cytosol)
   Genes: WP_008485096.1 or WP_008486134.1

20. 3-oxoacyl-[acyl-carrier-protein] synthase (n-C14:0), EC 2.3.1.86
   Dodecanoyl-ACP (n-C12:0ACP) + H+ + Malonyl-[acyl-carrier protein] => 3-Oxotetradecanoyl-[acyl-carrier protein] + Acyl carrier protein + CO2  (cytosol)
   Genes: WP_008482999.1 or WP_008483002.1 or WP_008483340.1 or WP_008484991.1

21. 3-oxoacyl-[acyl-carrier-protein] reductase (n-C14:0), EC 2.3.1.86
   3-Oxotetradecanoyl-[acyl-carrier protein] + H+ + NADPH <=> (R)-3-Hydroxytetradecanoyl-[acyl-carrier protein] + NADP+  (cytosol)
   Genes: WP_008482186.1 or WP_008482360.1 or WP_008484996.1 or WP_035481637.1

22. 3-hydroxyacyl-[acyl-carrier-protein] dehydratase (n-C14:0), EC 4.2.1.59
   (R)-3-Hydroxytetradecanoyl-[acyl-carrier protein] => H2O + Trans-Tetradec-2-enoyl-[acyl-carrier protein]  (cytosol)
   Genes: WP_008484947.1 or WP_008485977.1

23. Enoyl-[acyl-carrier-protein] reductase (NADH) (n-C14:0), EC 2.3.1.-
   H+ + NADH + Trans-Tetradec-2-enoyl-[acyl-carrier protein] => Myristoyl-ACP (n-C14:0ACP) + NAD+  (cytosol)
   Genes: WP_008485096.1 or WP_008486134.1

24. 3-oxoacyl-[acyl-carrier-protein] synthase (n-C16:0), EC 2.3.1.86
   H+ + Malonyl-[acyl-carrier protein] + Myristoyl-ACP (n-C14:0ACP) => 3-Oxohexadecanoyl-[acyl-carrier protein] + Acyl carrier protein + CO2  (cytosol)
   Genes: WP_008482999.1 or WP_008483002.1 or WP_008483340.1 or WP_008484991.1

25. 3-oxoacyl-[acyl-carrier-protein] reductase (n-C16:0), EC 2.3.1.86
   3-Oxohexadecanoyl-[acyl-carrier protein] + H+ + NADPH <=> R-3-hydroxypalmitoyl-[acyl-carrier protein] + NADP+  (cytosol)
   Genes: WP_008482186.1 or WP_008482360.1 or WP_008484996.1 or WP_035481637.1

26. 3-hydroxyacyl-[acyl-carrier-protein] dehydratase (n-C16:0), EC 4.2.1.59
   R-3-hydroxypalmitoyl-[acyl-carrier protein] => H2O + Trans-Hexadec-2-enoyl-[acyl-carrier protein]  (cytosol)
   Genes: WP_008484947.1 or WP_008485977.1

27. Enoyl-[acyl-carrier-protein] reductase (NADH) (n-C16:0), EC 1.3.1.9
   H+ + NADH + Trans-Hexadec-2-enoyl-[acyl-carrier protein] => NAD+ + Palmitoyl-ACP (n-C16:0ACP)  (cytosol)
   Genes: WP_008485096.1 or WP_008486134.1

28. 3-oxoacyl-[acyl-carrier-protein] synthase (n-C18:0), EC 2.3.1.41
   H+ + Malonyl-[acyl-carrier protein] + Palmitoyl-ACP (n-C16:0ACP) => 3-Oxooctadecanoyl-[acyl-carrier protein] + Acyl carrier protein + CO2  (cytosol)
   Genes: WP_008482999.1 or WP_008483002.1 or WP_008483340.1 or WP_008484991.1

29. 3-oxoacyl-[acyl-carrier-protein] reductase (n-C18:0), EC 1.1.1.100
   3-Oxooctadecanoyl-[acyl-carrier protein] + H+ + NADPH <=> (R)-3-Hydroxyoctadecanoyl-[acyl-carrier protein] + NADP+  (cytosol)
   Genes: WP_008482186.1 or WP_008482360.1 or WP_008484996.1 or WP_035481637.1

30. 3-hydroxyacyl-[acyl-carrier-protein] dehydratase (n-C18:0), EC 4.2.1.61
   (R)-3-Hydroxyoctadecanoyl-[acyl-carrier protein] => H2O + Trans-octadec-2-enoyl-[acyl-carrier protein]  (cytosol)
   Genes: WP_008484947.1 or WP_008485977.1

31. Enoyl-[acyl-carrier-protein] reductase (NADH) (n-C18:0), EC 1.3.1.9
   H+ + NADH + Trans-octadec-2-enoyl-[acyl-carrier protein] => NAD+ + Octadecanoyl-ACP (n-C18:0ACP)  (cytosol)
   Genes: WP_008485096.1 or WP_008486134.1

32. Enoyl-[acyl-carrier-protein] reductase (NADPH) (n-C18:0), EC 1.3.1.10
   H+ + NADPH + Trans-octadec-2-enoyl-[acyl-carrier protein] => NADP+ + Octadecanoyl-ACP (n-C18:0ACP)  (cytosol)
   Genes: WP_008486134.1

33. Acyl-[acyl-carrier-protein] synthetase (n-C14:0), EC 6.2.1.20
   Acyl carrier protein + ATP + Tetradecanoate (n-C14:0) => AMP + Myristoyl-ACP (n-C14:0ACP) + Diphosphate  (cytosol)
   Genes: WP_008484221.1 or WP_008485521.1

34. Acyl-[acyl-carrier-protein] synthetase  (n-C14:1), EC 6.2.1.20
   Acyl carrier protein + ATP + Tetradecenoate (n-C14:1) => AMP + Diphosphate + Cis-tetradec-7-enoyl-[acyl-carrier protein] (n-C14:1)  (cytosol)
   Genes: WP_008484221.1 or WP_008485521.1

35. 3-oxoacyl-[acyl-carrier-protein] synthase (n-C16:1), EC 2.3.1.41
   H+ + Malonyl-[acyl-carrier protein] + Cis-tetradec-7-enoyl-[acyl-carrier protein] (n-C14:1) => 3-oxo-cis-palm-9-eoyl-[acyl-carrier protein] + Acyl carrier protein + CO2  (cytosol)
   Genes: WP_008482999.1 or WP_008483002.1 or WP_008483340.1

36. 3-oxoacyl-[acyl-carrier-protein] reductase (n-C16:1), EC 1.1.1.100
   3-oxo-cis-palm-9-eoyl-[acyl-carrier protein] + H+ + NADPH => (R)-3-hydroxy-cis-palm-9-eoyl-[acyl-carrier protein] + NADP+  (cytosol)
   Genes: WP_008482186.1 or WP_008482360.1 or WP_008484996.1 or WP_035481637.1

37. 3-hydroxyacyl-[acyl-carrier-protein] dehydratase (n-C16:1), EC 4.2.1.61
   (R)-3-hydroxy-cis-palm-9-eoyl-[acyl-carrier protein] => H2O + Trans-3-cis-9-palmitoleoyl-[acyl-carrier protein]  (cytosol)
   Genes: WP_008484947.1 or WP_008485977.1

38. Enoyl-[acyl-carrier-protein] reductase (NADH) (n-C16:1), EC 1.3.1.9
   H+ + NADH + Trans-3-cis-9-palmitoleoyl-[acyl-carrier protein] => Cis-hexadec-9-enoyl-[acyl-carrier protein] (n-C16:1) + NAD+  (cytosol)
   Genes: WP_008485096.1 or WP_008486134.1

39. 3-oxoacyl-[acyl-carrier-protein] synthase (n-C18:1), EC 2.3.1.179
   H+ + Cis-hexadec-9-enoyl-[acyl-carrier protein] (n-C16:1) + Malonyl-[acyl-carrier protein] => 3-oxo-cis-vacc-11-enoyl-[acyl-carrier protein] + Acyl carrier protein + CO2  (cytosol)
   Genes: WP_008482999.1 or WP_008483002.1 or WP_008483340.1 or WP_008484991.1

40. 3-oxoacyl-[acyl-carrier-protein] reductase (n-C18:1), EC 1.1.1.100
   3-oxo-cis-vacc-11-enoyl-[acyl-carrier protein] + H+ + NADPH => (R)-3-hydroxy-cis-vacc-11-enoyl-[acyl-carrier protein] + NADP+  (cytosol)
   Genes: WP_008482186.1 or WP_008482360.1 or WP_008484996.1 or WP_035481637.1

41. 3-hydroxyacyl-[acyl-carrier-protein] dehydratase (n-C18:1), EC 4.2.1.61
   (R)-3-hydroxy-cis-vacc-11-enoyl-[acyl-carrier protein] => H2O + Trans-3-cis-11-vacceoyl-[acyl-carrier protein]  (cytosol)
   Genes: WP_008484947.1 or WP_008485977.1

42. Enoyl-[acyl-carrier-protein] reductase (NADH) (n-C18:1), EC 1.3.1.9
   H+ + NADH + Trans-3-cis-11-vacceoyl-[acyl-carrier protein] => NAD+ + Cis-octadec-11-enoyl-[acyl-carrier protein] (n-C18:1)  (cytosol)
   Genes: WP_008485096.1 or WP_008486134.1

43. Enoyl-[acyl-carrier-protein] reductase (NADPH) (n-C18:1), EC 1.3.1.10
   H+ + NADPH + Trans-3-cis-11-vacceoyl-[acyl-carrier protein] => NADP+ + Cis-octadec-11-enoyl-[acyl-carrier protein] (n-C18:1)  (cytosol)
   Genes: WP_008486134.1

44. Acyl-[acyl-carrier-protein] synthetase  (n-C16:0), EC 6.2.1.20
   Acyl carrier protein + ATP + Hexadecanoate (n-C16:0) => AMP + Palmitoyl-ACP (n-C16:0ACP) + Diphosphate  (cytosol)
   Genes: WP_008484221.1 or WP_008485521.1

45. Acyl-[acyl-carrier-protein] synthetase  (n-C16:1)
   Acyl carrier protein + ATP + Hexadecenoate (n-C16:1) => AMP + Cis-hexadec-9-enoyl-[acyl-carrier protein] (n-C16:1) + Diphosphate  (cytosol)
   Genes: WP_008484221.1 or WP_008485521.1

46. Acyl-[acyl-carrier-protein] synthetase  (n-C18:1)
   Acyl carrier protein + ATP + Octadecenoate (n-C18:1) => AMP + Cis-octadec-11-enoyl-[acyl-carrier protein] (n-C18:1) + Diphosphate  (cytosol)
   Genes: WP_008484221.1 or WP_008485521.1

47. Acyl-[acyl-carrier-protein] synthetase  (n-C18:0), EC 6.2.1.20
   Acyl carrier protein + ATP + Octadecanoate (n-C18:0) => AMP + Octadecanoyl-ACP (n-C18:0ACP) + Diphosphate  (cytosol)
   Genes: WP_008484221.1 or WP_008485521.1

48. Acyl-[acyl-carrier-protein] synthetase  (n-C12:0), EC 6.2.1.
   Acyl carrier protein + ATP + Dodecanoate (n-C12:0) => AMP + Dodecanoyl-ACP (n-C12:0ACP) + Diphosphate  (cytosol)
   Genes: WP_008484221.1 or WP_008485521.1

49. Acyl-[acyl-carrier-protein] synthetase  (n-C10:0), EC 6.2.1.20
   Acyl carrier protein + ATP + Decanoate (n-C10:0) => AMP + Decanoyl-ACP (n-C10:0ACP) + Diphosphate  (cytosol)
   Genes: WP_008484221.1 or WP_008485521.1

50. Acyl-[acyl-carrier-protein] synthetase  (n-C8:0), EC 6.2.1.
   Acyl carrier protein + ATP + Octanoate (n-C8:0) => AMP + Octanoyl-ACP (n-C8:0ACP) + Diphosphate  (cytosol)
   Genes: WP_008484221.1 or WP_008485521.1

51. Enoyl-[acyl-carrier-protein] reductase (NADPH) (n-C16:1), EC 1.3.1.10
   H+ + NADPH + Trans-3-cis-9-palmitoleoyl-[acyl-carrier protein] => Cis-hexadec-9-enoyl-[acyl-carrier protein] (n-C16:1) + NADP+  (cytosol)
   Genes: WP_008486134.1

52. Enoyl-[acyl-carrier-protein] reductase (NADPH) (n-C16:0), EC 1.3.1.10
   H+ + NADPH + Trans-Hexadec-2-enoyl-[acyl-carrier protein] => NADP+ + Palmitoyl-ACP (n-C16:0ACP)  (cytosol)
   Genes: WP_008486134.1

53. Enoyl-[acyl-carrier-protein] reductase (NADPH) (n-C14:0), EC 2.3.1.86
   H+ + NADPH + Trans-Tetradec-2-enoyl-[acyl-carrier protein] => Myristoyl-ACP (n-C14:0ACP) + NADP+  (cytosol)
   Genes: WP_008486134.1

54. Enoyl-[acyl-carrier-protein] reductase (NADPH) (n-C12:0), EC 2.3.1.86
   H+ + NADPH + Trans-Dodec-2-enoyl-[acyl-carrier protein] => Dodecanoyl-ACP (n-C12:0ACP) + NADP+  (cytosol)
   Genes: WP_008486134.1

55. Enoyl-[acyl-carrier-protein] reductase (NADPH) (n-C10:0), EC 2.3.1.86
   H+ + NADPH + Trans-Dec-2-enoyl-[acyl-carrier protein] => Decanoyl-ACP (n-C10:0ACP) + NADP+  (cytosol)
   Genes: WP_008486134.1

56. Trans-2-decenoyl-ACP isomerase
   Trans-Dec-2-enoyl-[acyl-carrier protein] <=> Cis-dec-3-enoyl-[acyl-carrier protein] (n-C10:1)  (cytosol)
   Genes: WP_008484947.1

57. 3-oxoacyl-[acyl-carrier-protein] synthase (n-C12:1), EC 2.3.1.41
   Cis-dec-3-enoyl-[acyl-carrier protein] (n-C10:1) + H+ + Malonyl-[acyl-carrier protein] => 3-oxo-cis-dodec-5-enoyl-[acyl-carrier protein] + Acyl carrier protein + CO2  (cytosol)
   Genes: WP_008482999.1 or WP_008483002.1 or WP_008483340.1

58. 3-oxoacyl-[acyl-carrier-protein] reductase (n-C12:1), EC 1.1.1.100
   3-oxo-cis-dodec-5-enoyl-[acyl-carrier protein] + H+ + NADPH => (R)-3-hydroxy-cis-dodec-5-enoyl-[acyl-carrier protein] + NADP+  (cytosol)
   Genes: WP_008482186.1 or WP_008482360.1 or WP_008484996.1 or WP_035481637.1

59. 3-hydroxyacyl-[acyl-carrier-protein] dehydratase (n-C12:1), EC 4.2.1.61
   (R)-3-hydroxy-cis-dodec-5-enoyl-[acyl-carrier protein] => H2O + Trans-3-cis-5-dodecenoyl-[acyl-carrier protein]  (cytosol)
   Genes: WP_008484947.1 or WP_008485977.1

60. Enoyl-[acyl-carrier-protein] reductase (NADH) (n-C12:1), EC 1.3.1.9
   H+ + NADH + Trans-3-cis-5-dodecenoyl-[acyl-carrier protein] => Cis-dodec-5-enoyl-[acyl-carrier protein] (n-C12:1) + NAD+  (cytosol)
   Genes: WP_008485096.1 or WP_008486134.1

61. 3-oxoacyl-[acyl-carrier-protein] synthase (n-C14:1), EC 2.3.1.41
   Cis-dodec-5-enoyl-[acyl-carrier protein] (n-C12:1) + H+ + Malonyl-[acyl-carrier protein] => 3-oxo-cis-myristol-7-eoyl-[acyl-carrier protein] + Acyl carrier protein + CO2  (cytosol)
   Genes: WP_008482999.1 or WP_008483002.1 or WP_008483340.1

62. 3-oxoacyl-[acyl-carrier-protein] reductase (n-C14:1), EC 1.1.1.100
   3-oxo-cis-myristol-7-eoyl-[acyl-carrier protein] + H+ + NADPH => (R)-3-hydroxy-cis-myristol-7-eoyl-[acyl-carrier protein] + NADP+  (cytosol)
   Genes: WP_008482186.1 or WP_008482360.1 or WP_008484996.1 or WP_035481637.1

63. 3-hydroxyacyl-[acyl-carrier-protein] dehydratase (n-C14:1), EC 4.2.1.61
   (R)-3-hydroxy-cis-myristol-7-eoyl-[acyl-carrier protein] => H2O + Trans-3-cis-7-myristoleoyl-[acyl-carrier protein]  (cytosol)
   Genes: WP_008484947.1 or WP_008485977.1

64. Enoyl-[acyl-carrier-protein] reductase (NADH) (n-C14:1), EC 1.3.1.9
   H+ + NADH + Trans-3-cis-7-myristoleoyl-[acyl-carrier protein] => NAD+ + Cis-tetradec-7-enoyl-[acyl-carrier protein] (n-C14:1)  (cytosol)
   Genes: WP_008485096.1 or WP_008486134.1

65. Enoyl-[acyl-carrier-protein] reductase (NADPH) (n-C14:1), EC 1.3.1.10
   H+ + NADPH + Trans-3-cis-7-myristoleoyl-[acyl-carrier protein] => NADP+ + Cis-tetradec-7-enoyl-[acyl-carrier protein] (n-C14:1)  (cytosol)
   Genes: WP_008486134.1

66. Enoyl-[acyl-carrier-protein] reductase (NADPH) (n-C12:1), EC 1.3.1.10
   H+ + NADPH + Trans-3-cis-5-dodecenoyl-[acyl-carrier protein] => Cis-dodec-5-enoyl-[acyl-carrier protein] (n-C12:1) + NADP+  (cytosol)
   Genes: WP_008486134.1

67. Enoyl-[acyl-carrier-protein] reductase (NADPH) (n-C8:0), EC 2.3.1.86
   H+ + NADPH + Trans-Oct-2-enoyl-[acyl-carrier protein] => NADP+ + Octanoyl-ACP (n-C8:0ACP)  (cytosol)
   Genes: WP_008486134.1

68. Enoyl-[acyl-carrier-protein] reductase (NADPH) (n-C6:0), EC 2.3.1.86
   H+ + NADPH + Trans-Hex-2-enoyl-[acyl-carrier protein] => Hexanoyl-ACP (n-C6:0ACP) + NADP+  (cytosol)
   Genes: WP_008486134.1

69. Enoyl-[acyl-carrier-protein] reductase (NADPH) (n-C4:0), EC 2.3.1.86
   But-2-enoyl-[acyl-carrier protein] + H+ + NADPH => Butyryl-ACP (n-C4:0ACP) + NADP+  (cytosol)
   Genes: WP_008486134.1

70. D-alanine-D-alanine ligase (reversible), EC 6.3.2.4
   2 D-Alanine + ATP <=> ADP + D-Alanyl-D-alanine + H+ + Phosphate  (cytosol)
   Genes: WP_008485221.1

71. UDP-N-acetylmuramoyl-L-alanyl-D-glutamyl-meso-2,6-diaminopimeloyl-D-alanyl-D-alanine synthetase, EC 6.3.2.10
   D-Alanyl-D-alanine + ATP + UDP-N-acetylmuramoyl-L-alanyl-D-gamma-glutamyl-meso-2,6-diaminopimelate => ADP + H+ + Phosphate + UDP-N-acetylmuramoyl-L-alanyl-D-glutamyl-meso-2,6-diaminopimeloyl-D-alanyl-D-alanine  (cytosol)
   Genes: WP_008485227.1

72. Phospho-N-acetylmuramoyl-pentapeptide-transferase (meso-2,6-diaminopimelate), EC 2.7.8.13
   Undecaprenyl phosphate + UDP-N-acetylmuramoyl-L-alanyl-D-glutamyl-meso-2,6-diaminopimeloyl-D-alanyl-D-alanine => Undecaprenyl-diphospho-N-acetylmuramoyl-L-alanyl-D-glutamyl-meso-2,6-diaminopimeloyl-D-alanyl-D-alanine + UMP  (cytosol)
   Genes: WP_008485226.1

73. UDP-N-acetylglucosamine-N-acetylmuramyl-(pentapeptide)pyrophosphoryl-undecaprenol N-acetylglucosamine transferase, EC 2.4.1.227
   UDP-N-acetyl-D-glucosamine + Undecaprenyl-diphospho-N-acetylmuramoyl-L-alanyl-D-glutamyl-meso-2,6-diaminopimeloyl-D-alanyl-D-alanine => H+ + Undecaprenyl-diphospho-N-acetylmuramoyl-(N-acetylglucosamine)-L-ala-D-glu-meso-2,6-diaminopimeloyl-D-ala-D-ala + UDP  (cytosol)
   Genes: WP_008485223.1

74. Ethanolamine ammonia-lyase, EC 4.3.1.7
   Ethanolamine => Acetaldehyde + Ammonium  (cytosol)
   Genes: WP_008483630.1 and WP_008483631.1

75. Fatty-acid-CoA ligase (decanoate transport via vectoral Co-A coupling)
   ATP [cytosol] + CoA [cytosol] + Decanoate (n-C10:0) [periplasm] + H+ [periplasm] => AMP [cytosol] + Decanoyl-CoA (n-C10:0CoA) [cytosol] + H+ [cytosol] + Diphosphate [cytosol]
   Genes: WP_008484014.1 or WP_008484221.1 or WP_051012937.1

76. Fatty-acid-CoA thioesterase (decanoate), EC 3.1.2.2
   Decanoyl-CoA (n-C10:0CoA) + H2O => CoA + Decanoate (n-C10:0) + H+  (cytosol)
   Genes: WP_035482100.1

77. Fatty-acid-CoA ligase (dodecanoate transport via vectoral Co-A coupling)
   ATP [cytosol] + CoA [cytosol] + Dodecanoate (n-C12:0) [periplasm] + H+ [periplasm] => AMP [cytosol] + Dodecanoyl-CoA (n-C12:0CoA) [cytosol] + H+ [cytosol] + Diphosphate [cytosol]
   Genes: WP_008484014.1 or WP_008484221.1 or WP_051012937.1

78. Fatty-acid-CoA thioesterase (dodecanoate), EC 3.1.2.2
   Dodecanoyl-CoA (n-C12:0CoA) + H2O => CoA + Dodecanoate (n-C12:0) + H+  (cytosol)
   Genes: WP_035482100.1

79. Fatty-acid-CoA ligase (tetradecanoate transport via vectoral Co-A coupling)
   ATP [cytosol] + CoA [cytosol] + H+ [periplasm] + Tetradecanoate (n-C14:0) [periplasm] => AMP [cytosol] + H+ [cytosol] + Diphosphate [cytosol] + Tetradecanoyl-CoA (n-C14:0CoA) [cytosol]
   Genes: WP_008484014.1 or WP_008484221.1 or WP_051012937.1

80. Fatty-acid-CoA thioesterase (tetradecanoate), EC 3.1.2.2
   H2O + Tetradecanoyl-CoA (n-C14:0CoA) => CoA + H+ + Tetradecanoate (n-C14:0)  (cytosol)
   Genes: WP_008482334.1 or WP_035482100.1

81. Fatty-acid-CoA ligase (tetradecenoate transport via vectoral Co-A coupling)
   ATP [cytosol] + CoA [cytosol] + H+ [periplasm] + Tetradecenoate (n-C14:1) [periplasm] => AMP [cytosol] + H+ [cytosol] + Diphosphate [cytosol] + Tetradecenoyl-CoA (n-C14:1CoA) [cytosol]
   Genes: WP_008484014.1 or WP_008484221.1 or WP_051012937.1

82. Fatty-acid-CoA thioesterase (tetradecenoate)
   H2O + Tetradecenoyl-CoA (n-C14:1CoA) => CoA + H+ + Tetradecenoate (n-C14:1)  (cytosol)
   Genes: WP_035482100.1

83. Fatty-acid-CoA ligase (hexadecanoate transport via vectoral Co-A coupling)
   ATP [cytosol] + CoA [cytosol] + H+ [periplasm] + Hexadecanoate (n-C16:0) [periplasm] => AMP [cytosol] + H+ [cytosol] + Palmitoyl-CoA (n-C16:0CoA) [cytosol] + Diphosphate [cytosol]
   Genes: WP_008484014.1 or WP_008484221.1 or WP_051012937.1

84. Fatty-acid-CoA thioesterase (hexadecanoate), EC 3.1.2.22
   H2O + Palmitoyl-CoA (n-C16:0CoA) => CoA + H+ + Hexadecanoate (n-C16:0)  (cytosol)
   Genes: WP_008482334.1 or WP_035482100.1

85. Fatty-acid-CoA ligase (hexadecenoate transport via vectoral Co-A coupling)
   ATP [cytosol] + CoA [cytosol] + H+ [periplasm] + Hexadecenoate (n-C16:1) [periplasm] => AMP [cytosol] + H+ [cytosol] + Hexadecenoyl-CoA (n-C16:1CoA) [cytosol] + Diphosphate [cytosol]
   Genes: WP_008484014.1 or WP_008484221.1 or WP_051012937.1

86. Fatty-acid-CoA thioesterase (hexadecenoate)
   H2O + Hexadecenoyl-CoA (n-C16:1CoA) => CoA + H+ + Hexadecenoate (n-C16:1)  (cytosol)
   Genes: WP_008482334.1 or WP_035482100.1

87. Fatty-acid-CoA ligase (octadecanoate transport via vectoral Co-A coupling)
   ATP [cytosol] + CoA [cytosol] + H+ [periplasm] + Octadecanoate (n-C18:0) [periplasm] => AMP [cytosol] + H+ [cytosol] + Diphosphate [cytosol] + Stearoyl-CoA (n-C18:0CoA) [cytosol]
   Genes: WP_008484014.1 or WP_008484221.1 or WP_051012937.1

88. Fatty-acid-CoA thioesterase (octadecanoate), EC 3.1.2.2
   H2O + Stearoyl-CoA (n-C18:0CoA) => CoA + H+ + Octadecanoate (n-C18:0)  (cytosol)
   Genes: WP_035482100.1

89. Fatty-acid-CoA ligase (octadecenoate transport via vectoral Co-A coupling)
   ATP [cytosol] + CoA [cytosol] + H+ [periplasm] + Octadecenoate (n-C18:1) [periplasm] => AMP [cytosol] + H+ [cytosol] + Octadecenoyl-CoA (n-C18:1CoA) [cytosol] + Diphosphate [cytosol]
   Genes: WP_008484014.1 or WP_008484221.1 or WP_051012937.1

90. Fatty-acid-CoA thioesterase (octadecenoate)
   H2O + Octadecenoyl-CoA (n-C18:1CoA) => CoA + H+ + Octadecenoate (n-C18:1)  (cytosol)
   Genes: WP_035482100.1

91. Fatty-acid-CoA ligase (hexanoate transport via vectoral Co-A coupling)
   ATP [cytosol] + CoA [cytosol] + H+ [periplasm] + Hexanoate (n-C6:0) [periplasm] => AMP [cytosol] + H+ [cytosol] + Hexanoyl-CoA (n-C6:0CoA) [cytosol] + Diphosphate [cytosol]
   Genes: WP_008484014.1 or WP_008484221.1 or WP_051012937.1

92. Fatty-acid-CoA thioesterase (hexanoate)
   H2O + Hexanoyl-CoA (n-C6:0CoA) => CoA + H+ + Hexanoate (n-C6:0)  (cytosol)
   Genes: WP_035482100.1

93. Fatty-acid-CoA ligase (octanoate transport via vectoral Co-A coupling)
   ATP [cytosol] + CoA [cytosol] + H+ [periplasm] + Octanoate (n-C8:0) [periplasm] => AMP [cytosol] + H+ [cytosol] + Octanoyl-CoA (n-C8:0CoA) [cytosol] + Diphosphate [cytosol]
   Genes: WP_008484014.1 or WP_008484221.1 or WP_051012937.1

94. Fatty-acid-CoA thioesterase (octanoate)
   H2O + Octanoyl-CoA (n-C8:0CoA) => CoA + H+ + Octanoate (n-C8:0)  (cytosol)
   Genes: WP_035482100.1

95. Glucosamine-1-phosphate N-acetyltransferase, EC 2.3.1.157
   Acetyl-CoA + D-Glucosamine 1-phosphate => N-Acetyl-D-glucosamine 1-phosphate + CoA + H+  (cytosol)
   Genes: WP_008483534.1

96. UDP-N-acetylglucosamine diphosphorylase, EC 2.7.7.23
   N-Acetyl-D-glucosamine 1-phosphate + H+ + UTP => Diphosphate + UDP-N-acetyl-D-glucosamine  (cytosol)
   Genes: WP_008483534.1

97. UDP-N-acetylglucosamine 1-carboxyvinyltransferase, EC 2.5.1.7
   Phosphoenolpyruvate + UDP-N-acetyl-D-glucosamine => Phosphate + UDP-N-acetyl-3-O-(1-carboxyvinyl)-D-glucosamine  (cytosol)
   Genes: WP_008485257.1

98. UDP-N-acetylenolpyruvoylglucosamine reductase, EC 1.3.1.98
   H+ + NADPH + UDP-N-acetyl-3-O-(1-carboxyvinyl)-D-glucosamine => NADP+ + UDP-N-acetylmuramate  (cytosol)
   Genes: WP_008486878.1

99. UDP-N-acetylmuramoyl-L-alanine synthetase, EC 6.3.2.8
   L-Alanine + ATP + UDP-N-acetylmuramate => ADP + H+ + Phosphate + UDP-N-acetylmuramoyl-L-alanine  (cytosol)
   Genes: WP_008485222.1

100. UDP-N-acetylmuramoyl-L-alanyl-D-glutamate synthetase, EC 6.3.2.9
   ATP + D-Glutamate + UDP-N-acetylmuramoyl-L-alanine => ADP + H+ + Phosphate + UDP-N-acetylmuramoyl-L-alanyl-D-glutamate  (cytosol)
   Genes: WP_008485225.1

101. UDP-N-acetylmuramoyl-L-alanyl-D-glutamyl-meso-2,6-diaminopimelate synthetase, EC 6.3.2.13
   Meso-2,6-Diaminoheptanedioate + ATP + UDP-N-acetylmuramoyl-L-alanyl-D-glutamate => ADP + H+ + Phosphate + UDP-N-acetylmuramoyl-L-alanyl-D-gamma-glutamyl-meso-2,6-diaminopimelate  (cytosol)
   Genes: WP_008485229.1

102. UTP-glucose-1-phosphate uridylyltransferase (irreversible), EC 2.7.7.9
   D-Glucose 1-phosphate + H+ + UTP => Diphosphate + UDPglucose  (cytosol)
   Genes: WP_035481369.1

103. UDPglucose 6-dehydrogenase, EC 1.1.1.22
   H2O + 2 NAD+ + UDPglucose => 3 H+ + 2 NADH + UDP-D-glucuronate  (cytosol)
   Genes: WP_008483772.1

104. Glutamine-fructose-6-phosphate transaminase, EC 2.6.1.16
   D-Fructose 6-phosphate + L-Glutamine => D-Glucosamine 6-phosphate + L-Glutamate  (cytosol)
   Genes: WP_008483532.1 or WP_008483728.1

105. Phosphoglucosamine mutase, EC 5.4.2.10
   D-Glucosamine 1-phosphate <=> D-Glucosamine 6-phosphate  (cytosol)
   Genes: WP_008482245.1 or WP_008484458.1

106. Glutamate racemase, EC 5.1.1.3
   D-Glutamate <=> L-Glutamate  (cytosol)
   Genes: WP_008482625.1

107. Myo-inositol 1-phosphatase, EC 3.1.3.25
   H2O + 1D-myo-Inositol 1-phosphate => Myo-Inositol + Phosphate  (cytosol)
   Genes: WP_008484236.1

108. Phospholipase A (phosphatidylglycerol)
   H2O + 0.02 Phosphatidylglycerol (Ecoli) => H+ + 0.36 Hexadecanoate (n-C16:0) + 0.07 Hexadecenoate (n-C16:1) + 0.5 Octadecenoate (n-C18:1) + 0.02 Tetradecanoate (n-C14:0) + 0.05 Tetradecenoate (n-C14:1) + 0.02 Acyl-glycerophosphoglycerol (E.coli)  (cytosol)
   Genes: WP_008486825.1

109. Lysophospholipase L (acyl-glycerophosphoglycerol)
   H2O + 0.02 Acyl-glycerophosphoglycerol (E.coli) => Glycerophosphoglycerol + H+ + 0.36 Hexadecanoate (n-C16:0) + 0.07 Hexadecenoate (n-C16:1) + 0.5 Octadecenoate (n-C18:1) + 0.02 Tetradecanoate (n-C14:0) + 0.05 Tetradecenoate (n-C14:1)  (cytosol)
   Genes: WP_008483924.1

110. Phosphlipase A (phosphatidylethanolamine)
   H2O + 0.02 Phosphatidylethanolamine (ecoli) => H+ + 0.36 Hexadecanoate (n-C16:0) + 0.07 Hexadecenoate (n-C16:1) + 0.5 Octadecenoate (n-C18:1) + 0.02 Tetradecanoate (n-C14:0) + 0.05 Tetradecenoate (n-C14:1) + 0.02 Acyl-glycerophosphoethanolamine (E.coli)  (cytosol)
   Genes: WP_008486825.1

111. Lysophospholipase L (acyl-glycerophosphoethanolamine)
   H2O + 0.02 Acyl-glycerophosphoethanolamine (E.coli) => Sn-Glycero-3-phosphoethanolamine + H+ + 0.36 Hexadecanoate (n-C16:0) + 0.07 Hexadecenoate (n-C16:1) + 0.5 Octadecenoate (n-C18:1) + 0.02 Tetradecanoate (n-C14:0) + 0.05 Tetradecenoate (n-C14:1)  (cytosol)
   Genes: WP_008483924.1

112. Undecaprenyl-diphosphatase
   H2O + Undecaprenyl diphosphate => H+ + Phosphate + Undecaprenyl phosphate  (cytosol)
   Genes: WP_008485636.1 or WP_051012910.1

113. Undecaprenyl phosphate 4-amino-4-deoxy L-arabinose synthase
   Undecaprenyl phosphate + Uridine 5''-diphospho-{beta}-4-deoxy-4-amino-L-arabinose => Undecaprenyl phosphate-4-amino-4-deoxy-L-arabinose + UDP  (cytosol)
   Genes: WP_008483431.1

114. Undecaprenyl-diphosphatase (periplasm)
   H2O + Undecaprenyl diphosphate => H+ + Phosphate + Undecaprenyl phosphate  (extracellular space)
   Genes: WP_008485636.1

Genes: WP_008484947.1, WP_008485977.1, WP_008482186.1, WP_008482360.1, WP_008484996.1, WP_035481637.1, WP_008482999.1, WP_008483002.1, WP_008483340.1, WP_008484991.1, WP_008484221.1, WP_008485521.1, WP_008485221.1, WP_008485096.1, WP_008486134.1, WP_008483630.1, WP_008483631.1, WP_035482100.1, WP_008482334.1, WP_008484014.1, WP_051012937.1, WP_008483534.1, WP_035481369.1, WP_008483532.1, WP_008483728.1, WP_008482625.1, WP_008483924.1, WP_008484236.1, WP_008485226.1, WP_008482245.1, WP_008484458.1, WP_008486825.1, WP_008485229.1, WP_008485257.1, WP_008485223.1, WP_008485225.1, WP_008485222.1, WP_008486878.1, WP_008485636.1, WP_051012910.1, WP_008483772.1, WP_008485227.1, WP_008483431.1

Subsystem: Cell Envelope Biosynthesis